L-threonine biosynthesis in Alloacidobacterium dinghuense

Class: Amino-acid biosynthesis. Proteins placed by automatic annotation (unreviewed entries).

Sub-pathway: L-threonine from L-aspartate
Step 1 of 5: aspartate kinase (EC 2.7.2.4). Genes: lysC (H7849_00390, A0A7G8BJ08)
  L-aspartate + ATP = 4-phospho-L-aspartate + ADP [RHEA:23776]
Step 4 of 5: homoserine kinase (EC 2.7.1.39). Genes: thrB (H7849_09870, A0A7G8BNQ2)
  L-homoserine + ATP = O-phospho-L-homoserine + ADP + H(+) [RHEA:13985]

Not placed at a step:
Other members. Genes: asd (H7849_00395, A0A7G8BJ09), H7849_12400 (A0A7G8BQ00)
